MapMan bin: Protein homeostasis > ubiquitin-proteasome system > ubiquitin-fold protein conjugation > Cullin-based ubiquitylation complexes > CUL4-DDB1 E3 ubiquitin ligase complexes > substrate adaptor activities > substrate adaptor (ASG2)
Species: Chenopodium quinoa
Database: MapMan bin assignment (MapMan store resource 546)
Identifier: 19.2.2.8.3.4.3
Parent bin: Protein homeostasis > ubiquitin-proteasome system > ubiquitin-fold protein conjugation > Cullin-based ubiquitylation complexes > CUL4-DDB1 E3 ubiquitin ligase complexes > substrate adaptor activities

Genes assigned to this bin (2):
- aur62019009-ra
- aur62027850-ra
